Chromatin organisation > DNA methylation > RNA-independent DNA methylation > ASI1-AIPP1-EDM2 chromatin silencing regulator complex > component EDM2
Trochodendron aralioides, MapMan bin assignment (PLAZA 5.0)

Identifier: 12.5.2.5.3
Parent bin: Chromatin organisation > DNA methylation > RNA-independent DNA methylation > ASI1-AIPP1-EDM2 chromatin silencing regulator complex

Genes assigned to this bin (2):
- TAR624G0479
- TAR626G0247
